Ubiquinone biosynthesis in Acanthaster planci

Class: Cofactor biosynthesis. Proteins placed by automatic annotation (unreviewed entries).

Member: 2-methoxy-6-polyprenyl-1,4-benzoquinol methylase (EC 2.1.1.201). Genes: LOC110988862 (A0A8B7ZY30)
  a 2-methoxy-6-(all-trans-polyprenyl)benzene-1,4-diol + S-adenosyl-L-methionine = a 5-methoxy-2-methyl-3-(all-trans-polyprenyl)benzene-1,4-diol + S-adenosyl-L-homocysteine + H(+) [RHEA:28286]
Member: 3-demethylubiquinol 3-O-methyltransferase (EC 2.1.1.64); polyprenyldihydroxybenzoate methyltransferase (EC 2.1.1.114). Genes: LOC110974917 (A0A8B7XP26)
  a 3-demethylubiquinol + S-adenosyl-L-methionine = a ubiquinol + S-adenosyl-L-homocysteine + H(+) [RHEA:44380]
  a 3-demethylubiquinone + S-adenosyl-L-methionine = a ubiquinone + S-adenosyl-L-homocysteine [RHEA:81215]
  a 3,4-dihydroxy-5-(all-trans-polyprenyl)benzoate + S-adenosyl-L-methionine = a 4-hydroxy-3-methoxy-5-(all-trans-polyprenyl)benzoate + S-adenosyl-L-homocysteine + H(+) [RHEA:44452]
Member: 4-hydroxybenzoate polyprenyltransferase (EC 2.5.1.39). Genes: LOC110984072 (A0A8B7Z457)
  an all-trans-polyprenyl diphosphate + 4-hydroxybenzoate = a 4-hydroxy-3-(all-trans-polyprenyl)benzoate + diphosphate [RHEA:44504]
Member: 4-hydroxybenzoate polyprenyltransferase (EC 2.5.1.39). Genes: LOC110979789 (A0A8B7YE61)
  an all-trans-polyprenyl diphosphate + 4-hydroxybenzoate = a 4-hydroxy-3-(all-trans-polyprenyl)benzoate + diphosphate [RHEA:44504]
  all-trans-decaprenyl diphosphate + 4-hydroxybenzoate = 4-hydroxy-3-(all-trans-decaprenyl)benzoate + diphosphate [RHEA:44564]
  all-trans-nonaprenyl diphosphate + 4-hydroxybenzoate = 4-hydroxy-3-(all-trans-nonaprenyl)benzoate + diphosphate [RHEA:17709]
Member: 3-demethoxyubiquinol 3-hydroxylase (EC 1.14.99.60). Genes: LOC110979681 (A0A8B7YG62)
  a 5-methoxy-2-methyl-3-(all-trans-polyprenyl)benzene-1,4-diol + AH2 + O2 = a 3-demethylubiquinol + A + H2O [RHEA:50908]
Member: 4-hydroxy-3-methoxy-5-polyprenylbenzoate decarboxylase (EC 4.1.1.130). Genes: LOC110987543 (A0A8B7ZMB9)
  a 4-hydroxy-3-methoxy-5-(all-trans-polyprenyl)benzoate + H(+) = a 2-methoxy-6-(all-trans-polyprenyl)phenol + CO2 [RHEA:81179]
Member: 4-hydroxy-3-polyprenylbenzoate 5-hydroxylase (EC 1.14.15.45); 2-methoxy-6-polyprenylphenol 4-hydroxylase (EC 1.14.15.46). Genes: LOC110978170 (A0A8B7YAC1)
  a 4-hydroxy-3-(all-trans-polyprenyl)benzoate + 2 reduced [2Fe-2S]-[ferredoxin] + O2 + 2 H(+) = a 3,4-dihydroxy-5-(all-trans-polyprenyl)benzoate + 2 oxidized [2Fe-2S]-[ferredoxin] + H2O [RHEA:81195]
  a 2-methoxy-6-(all-trans-polyprenyl)phenol + 2 reduced [2Fe-2S]-[ferredoxin] + O2 + 2 H(+) = a 2-methoxy-6-(all-trans-polyprenyl)benzene-1,4-diol + 2 oxidized [2Fe-2S]-[ferredoxin] + H2O [RHEA:81183]
Other members. Genes: LOC110973610 (A0A8B7XJU1)
